A KEGG organism pathway
Organism: Lepisosteus oculatus (spotted gar) (Eukaryotes > Animals > Fishes > other Actinopterygii)
The steps and any description are KEGG's general ones. This genome's genes are matched to them by orthology.

## Reactions
  Riboflavin => FMN. ATP + Riboflavin <=> ADP + FMN (R00549, EC 2.7.1.26). Catalysed by riboflavin kinase: rfk (102685991).
  FMN => FAD. ATP + FMN <=> Diphosphate + FAD (R00161, EC 2.7.7.2). Catalysed by FAD synthetase: flad1 (102687189).
  FMN => Riboflavin. FMN + H2O <=> Riboflavin + Orthophosphate (R00548, EC 3.1.3.2). Catalysed by tartrate-resistant acid phosphatase type 5: acp5b (102687495), acp5a (102695982); low molecular weight phosphotyrosine protein phosphatase: acp1 (102689913); lysosomal acid phosphatase: 102686176, acp2 (102693661).
  Riboflavin => Reduced riboflavin. Reduced riboflavin + NADP+ <=> Riboflavin + NADPH + H+ (R05707, EC 1.5.1.30). Catalysed by biliverdin reductase / flavin reductase: blvrb (102698532).
  FAD => FMN. FAD + H2O <=> AMP + FMN (R00160, EC 3.6.1.9). Catalysed by ectonucleotide pyrophosphatase/phosphodiesterase family member 1/3: 102687779, enpp1 (102690047).
  FAD => FADH2. FAD + NADPH + H+ <=> FADH2 + NADP+ (R09520, EC 1.5.1.30). Catalysed by biliverdin reductase / flavin reductase: blvrb.

This pathway is Riboflavin metabolism - Lepisosteus oculatus (spotted gar).
KEGG pathway loc00740
Class: Metabolism > Metabolism of cofactors and vitamins
